Amino acid metabolism > degradation > branched-chain amino acid > acyl-CoA dehydrogenase oxidation > ETF electron transfer flavoprotein heterodimer
Triticum dicoccoides, MapMan bin assignment (PLAZA 5.0)

Identifier: 4.2.7.8.1
Parent bin: Amino acid metabolism > degradation > branched-chain amino acid > acyl-CoA dehydrogenase oxidation
Child terms with annotated genes: Amino acid metabolism > degradation > branched-chain amino acid > acyl-CoA dehydrogenase oxidation > ETF electron transfer flavoprotein heterodimer > subunit alpha (2); Amino acid metabolism > degradation > branched-chain amino acid > acyl-CoA dehydrogenase oxidation > ETF electron transfer flavoprotein heterodimer > subunit beta (5)

Amino acid metabolism > degradation > branched-chain amino acid > acyl-CoA dehydrogenase oxidation > ETF electron transfer flavoprotein heterodimer > subunit alpha (2):
TRIDC4AG053350, TRIDC5BG076960

Amino acid metabolism > degradation > branched-chain amino acid > acyl-CoA dehydrogenase oxidation > ETF electron transfer flavoprotein heterodimer > subunit beta (5):
- LOC119325354 (electron transfer flavoprotein subunit beta, mitochondrial-like)
- TRIDC5AG045690
- TRIDC5BG066280
- TRIDC6AG059950
- TRIDC7BG056660
